Organism: SAR92 clade bacterium H455, genome GCA_024802545.1 (Gammaproteobacteria); 2 of 15 orthologous groups of one pathway present.

- NuoF, NADH:ubiquinone oxidoreductase, NADH-binding 51 kD subunit (chain F) (COG1894; EC 7.1.1.2): NYF23_09755 (UVW34303.1, 537 aa)
  a ubiquinone + NADH + 5 H(+)(in) = a ubiquinol + NAD(+) + 4 H(+)(out)
- NuoE, NADH:ubiquinone oxidoreductase 24 kD subunit (chain E) (COG1905; EC 7.1.1.2): NYF23_09760 (UVW34304.1, 195 aa)
  a ubiquinone + NADH + 5 H(+)(in) = a ubiquinol + NAD(+) + 4 H(+)(out)
Not found in this genome: NuoB (COG0377), NuoD (COG0649), NuoK (COG0713), NuoA (COG0838), NuoJ (COG0839), NuoC (COG0852), NuoH (COG1005), NuoN (COG1007), NuoM (COG1008), NuoL (COG1009), NuoG (COG1034), NuoI (COG1143), NDUFA12 (COG3761)

Pathway or system: NADH dehydrogenase.
